Organism: Acidipropionibacterium jensenii. Proteins placed by automatic annotation (unreviewed entries).

Sub-pathway: UDP from UMP (UMPK route)
Step 1 of 1: UMP kinase (EC 2.7.4.22). Genes: pyrH (NCTC13652_02616, A0A3S4YR57)
  UMP + ATP = UDP + ADP [RHEA:24400]

Sub-pathway: CTP from UDP
Step 2 of 2: CTP synthase (glutamine hydrolyzing) (EC 6.3.4.2). Genes: pyrG (NCTC13652_01035, A0A448NY13)
  UTP + L-glutamine + ATP + H2O = CTP + L-glutamate + ADP + phosphate + 2 H(+) [RHEA:26426]
  L-glutamine + H2O = L-glutamate + NH4(+) [RHEA:15889]
  UTP + NH4(+) + ATP = CTP + ADP + phosphate + 2 H(+) [RHEA:16597]

Pathway: CTP biosynthesis via de novo pathway (pyrimidine metabolism) in Acidipropionibacterium jensenii.
